Organism: Desulfitobacterium dehalogenans ATCC 51507. Proteins placed by automatic annotation (unreviewed entries).

Sub-pathway: FMN from riboflavin (ATP route)
Step 1 of 1: riboflavin kinase (EC 2.7.1.26); FAD synthase (EC 2.7.7.2). Genes: Desde_3079 (I4ABN8)
  riboflavin + ATP = FMN + ADP + H(+) [RHEA:14357]
  FMN + ATP + H(+) = FAD + diphosphate [RHEA:17237]

Pathway: FMN biosynthesis (cofactor biosynthesis) in Desulfitobacterium dehalogenans ATCC 51507.
